Chloroalkane and chloroalkene degradation - Klebsiella quasipneumoniae
KEGG pathway kqu00625
Organism: Klebsiella quasipneumoniae (Prokaryotes > Bacteria > Enterobacteria > Klebsiella)
Genes are placed on KEGG's reference pathway by orthology. The organism may not use every step.
Class: Metabolism > Xenobiotics biodegradation and metabolism

Reactions:
  trans-3-Chloro-2-propene-1-ol => trans-3-Chloroallyl aldehyde. trans-3-Chloro-2-propene-1-ol + NAD+ <=> trans-3-Chloroallyl aldehyde + NADH + H+ (R05233, EC 1.1.1.1). Catalysed by alcohol dehydrogenase: AVR78_04885; S-(hydroxymethyl)glutathione dehydrogenase / alcohol dehydrogenase: AVR78_18810; acetaldehyde dehydrogenase / alcohol dehydrogenase: AVR78_20115; alcohol dehydrogenase, propanol-preferring: AVR78_18300.
  cis-3-Chloro-2-propene-1-ol => cis-3-Chloroallyl aldehyde. cis-3-Chloro-2-propene-1-ol + NAD+ <=> cis-3-Chloroallyl aldehyde + NADH + H+ (R05234, EC 1.1.1.1). Catalysed by alcohol dehydrogenase: AVR78_04885; S-(hydroxymethyl)glutathione dehydrogenase / alcohol dehydrogenase: AVR78_18810; acetaldehyde dehydrogenase / alcohol dehydrogenase: AVR78_20115; alcohol dehydrogenase, propanol-preferring: AVR78_18300.
  Acetylene => Ethylene. Acetylene + Reduced ferredoxin + 2 H+ + ATP + H2O <=> Ethylene + Oxidized ferredoxin + ADP + Orthophosphate (R05496, EC 1.18.6.1). Catalysed by nitrogenase molybdenum-iron protein alpha chain: AVR78_21515; nitrogenase iron protein NifH: AVR78_21510; nitrogenase molybdenum-iron protein beta chain: AVR78_21520.
